Organism: Mus musculus (translated from human by orthology)
Evidence: text mining, prediction, high-throughput screens or automatic expansion of pathway diagrams; not curated as such by hand

Text-mined or predicted regulation:
- Transcription factors without a cited paper, each regulates transcription of [this gene product]: Ctcf [ENCODE-proximal, HOCOMOCO, JASPAR, PAZAR, DoRothEA confidence C]; E2f4, Ets1, Fos, Tfap2c [PAZAR, DoRothEA confidence D]; Pax6 [ReMap, DoRothEA confidence D]; Rad21 [ENCODE-proximal]

Target: Fam98c
Identifier: E9PYD1